Organism: Chinchilla lanigera
Source: Rat Genome Database Pathway Ontology annotations
Evidence codes: ISO sequence orthology

Genes annotated directly: ISO from SMPDB (26):
- Glyctk (glycerate kinase)
- Psat1 (phosphoserine aminotransferase 1)
- Gnmt (glycine N-methyltransferase)
- Sds (serine dehydratase)
- Shmt1 (serine hydroxymethyltransferase 1)
- Psph (phosphoserine phosphatase)
- Agxt (alanine--glyoxylate and serine--pyruvate aminotransferase)
- Srr (serine racemase)
- Aldh2 (aldehyde dehydrogenase 2 family member)
- Maoa (amine oxidase [flavin-containing] A)
- Gcat (glycine C-acetyltransferase)
- Shmt2 (serine hydroxymethyltransferase 2)
- Amt (aminomethyltransferase)
- Dld (dihydrolipoamide dehydrogenase)
- Sardh (sarcosine dehydrogenase)
- Sars1 (seryl-tRNA synthetase 1)
- Cth (cystathionine gamma-lyase)
- Gars1 (glycyl-tRNA synthetase 1)
- Bhmt (betaine--homocysteine S-methyltransferase)
- Gamt (guanidinoacetate N-methyltransferase)
- Gatm (glycine amidinotransferase)
- Phgdh (phosphoglycerate dehydrogenase)
- Alas1 (5'-aminolevulinate synthase 1)
- Cbs (cystathionine beta-synthase)
- Dmgdh (dimethylglycine dehydrogenase)
- Gldc (glycine decarboxylase)

Pathway: nonketotic hyperglycinemia pathway
An autosomal recessive disorder resulting from alterations in the glycine metabolic pathway.
Identifier: PW:0001808
Synonyms: nonketotic hyperglycinemia disease pathway; non-ketotic hyperglycinemia pathway; nonketotic hyperglycinemia pathway
Parent terms: is a inborn error of amino acid metabolism pathway; is a inborn error of brain metabolic pathway
